# Fatty acid degradation - Pseudoalteromonas nigrifaciens
KEGG pathway png00071
Organism: Pseudoalteromonas nigrifaciens (Prokaryotes > Bacteria > other Gammaproteobacteria > Pseudoalteromonas)
Genes are placed on KEGG's reference pathway by orthology. The organism may not use every step.
Class: Metabolism > Lipid metabolism

beta-Oxidation (module M00087, complete in this genome)
Step 1: Palmitoyl-CoA => trans-Hexadec-2-enoyl-CoA. Palmitoyl-CoA + FAD <=> trans-Hexadec-2-enoyl-CoA + FADH2 (R01279, EC 1.3.99.-). Catalysed by acyl-CoA dehydrogenase: fadE (PNIG_a2616), acd (PNIG_b0518), PNIG_a2581.
Step 2: trans-Hexadec-2-enoyl-CoA <=> (S)-3-Hydroxyhexadecanoyl-CoA. (S)-3-Hydroxyhexadecanoyl-CoA <=> trans-Hexadec-2-enoyl-CoA + H2O (R04738, EC 4.2.1.17). Catalysed by enoyl-CoA hydratase: PNIG_a1061; 3-hydroxyacyl-CoA dehydrogenase / enoyl-CoA hydratase / 3-hydroxybutyryl-CoA epimerase: fadJ (PNIG_a1168); 3-hydroxyacyl-CoA dehydrogenase / enoyl-CoA hydratase / 3-hydroxybutyryl-CoA epimerase / enoyl-CoA isomerase: fadB (PNIG_a0014).
Step 3: (S)-3-Hydroxyhexadecanoyl-CoA <=> 3-Oxopalmitoyl-CoA. (S)-3-Hydroxyhexadecanoyl-CoA + NAD+ <=> 3-Oxopalmitoyl-CoA + NADH + H+ (R04737, EC 1.1.1.35). Catalysed by 3-hydroxyacyl-CoA dehydrogenase / enoyl-CoA hydratase / 3-hydroxybutyryl-CoA epimerase: fadJ; 3-hydroxyacyl-CoA dehydrogenase / enoyl-CoA hydratase / 3-hydroxybutyryl-CoA epimerase / enoyl-CoA isomerase: fadB.
Step 4: 3-Oxopalmitoyl-CoA <=> Tetradecanoyl-CoA + Acetyl-CoA. Tetradecanoyl-CoA + Acetyl-CoA <=> CoA + 3-Oxopalmitoyl-CoA (R03991, EC 2.3.1.16). Catalysed by acetyl-CoA acyltransferase: atoB (PNIG_a2775), atoB (PNIG_a1093), fadA (PNIG_a0013), fadA (PNIG_a1167).
Step 5: Tetradecanoyl-CoA => trans-Tetradec-2-enoyl-CoA. Tetradecanoyl-CoA + FAD <=> trans-Tetradec-2-enoyl-CoA + FADH2 (R03990, EC 1.3.99.-). Catalysed by acyl-CoA dehydrogenase: fadE, acd, PNIG_a2581.
Step 6: trans-Tetradec-2-enoyl-CoA <=> (S)-3-Hydroxytetradecanoyl-CoA. (S)-3-Hydroxytetradecanoyl-CoA <=> trans-Tetradec-2-enoyl-CoA + H2O (R04740, EC 4.2.1.17). Catalysed by enoyl-CoA hydratase: PNIG_a1061; 3-hydroxyacyl-CoA dehydrogenase / enoyl-CoA hydratase / 3-hydroxybutyryl-CoA epimerase: fadJ; 3-hydroxyacyl-CoA dehydrogenase / enoyl-CoA hydratase / 3-hydroxybutyryl-CoA epimerase / enoyl-CoA isomerase: fadB.
Step 7: (S)-3-Hydroxytetradecanoyl-CoA <=> 3-Oxotetradecanoyl-CoA. (S)-3-Hydroxytetradecanoyl-CoA + NAD+ <=> 3-Oxotetradecanoyl-CoA + NADH (R04739, EC 1.1.1.35). Catalysed by 3-hydroxyacyl-CoA dehydrogenase / enoyl-CoA hydratase / 3-hydroxybutyryl-CoA epimerase: fadJ; 3-hydroxyacyl-CoA dehydrogenase / enoyl-CoA hydratase / 3-hydroxybutyryl-CoA epimerase / enoyl-CoA isomerase: fadB.
Step 8: 3-Oxotetradecanoyl-CoA <=> Lauroyl-CoA + Acetyl-CoA. Lauroyl-CoA + Acetyl-CoA <=> CoA + 3-Oxotetradecanoyl-CoA (R03858, EC 2.3.1.16). Catalysed by acetyl-CoA acyltransferase: atoB, fadA.
Step 9: Lauroyl-CoA => 2-trans-Dodecenoyl-CoA. Lauroyl-CoA + FAD <=> 2-trans-Dodecenoyl-CoA + FADH2 (R03857, EC 1.3.99.-). Catalysed by acyl-CoA dehydrogenase: fadE, acd, PNIG_a2581.
Step 10: 2-trans-Dodecenoyl-CoA <=> (S)-3-Hydroxydodecanoyl-CoA. (S)-3-Hydroxydodecanoyl-CoA <=> 2-trans-Dodecenoyl-CoA + H2O (R04170, EC 4.2.1.17). Catalysed by enoyl-CoA hydratase: PNIG_a1061; 3-hydroxyacyl-CoA dehydrogenase / enoyl-CoA hydratase / 3-hydroxybutyryl-CoA epimerase: fadJ; 3-hydroxyacyl-CoA dehydrogenase / enoyl-CoA hydratase / 3-hydroxybutyryl-CoA epimerase / enoyl-CoA isomerase: fadB.
Step 11: (S)-3-Hydroxydodecanoyl-CoA <=> 3-Oxododecanoyl-CoA. (S)-3-Hydroxydodecanoyl-CoA + NAD+ <=> 3-Oxododecanoyl-CoA + NADH + H+ (R04741, EC 1.1.1.35). Catalysed by 3-hydroxyacyl-CoA dehydrogenase / enoyl-CoA hydratase / 3-hydroxybutyryl-CoA epimerase: fadJ; 3-hydroxyacyl-CoA dehydrogenase / enoyl-CoA hydratase / 3-hydroxybutyryl-CoA epimerase / enoyl-CoA isomerase: fadB.
Step 12: 3-Oxododecanoyl-CoA <=> Decanoyl-CoA + Acetyl-CoA. Decanoyl-CoA + Acetyl-CoA <=> CoA + 3-Oxododecanoyl-CoA (R04742, EC 2.3.1.16). Catalysed by acetyl-CoA acyltransferase: atoB, fadA.
Step 13: Decanoyl-CoA => trans-Dec-2-enoyl-CoA. Decanoyl-CoA + FAD <=> trans-Dec-2-enoyl-CoA + FADH2 (R04754, EC 1.3.99.-). Catalysed by acyl-CoA dehydrogenase: fadE, acd, PNIG_a2581.
Step 14: trans-Dec-2-enoyl-CoA <=> (S)-Hydroxydecanoyl-CoA. (S)-Hydroxydecanoyl-CoA <=> trans-Dec-2-enoyl-CoA + H2O (R04744, EC 4.2.1.17). Catalysed by enoyl-CoA hydratase: PNIG_a1061; 3-hydroxyacyl-CoA dehydrogenase / enoyl-CoA hydratase / 3-hydroxybutyryl-CoA epimerase: fadJ; 3-hydroxyacyl-CoA dehydrogenase / enoyl-CoA hydratase / 3-hydroxybutyryl-CoA epimerase / enoyl-CoA isomerase: fadB.
Step 15: (S)-Hydroxydecanoyl-CoA <=> 3-Oxodecanoyl-CoA. Reaction R04743. No gene is listed for this step.
Step 16: 3-Oxodecanoyl-CoA <=> Octanoyl-CoA + Acetyl-CoA. Octanoyl-CoA + Acetyl-CoA <=> CoA + 3-Oxodecanoyl-CoA (R03778, EC 2.3.1.16). Catalysed by acetyl-CoA acyltransferase: atoB, fadA.
Step 17: Octanoyl-CoA => trans-Oct-2-enoyl-CoA. Octanoyl-CoA + FAD <=> trans-Oct-2-enoyl-CoA + FADH2 (R03777, EC 1.3.99.-). Catalysed by acyl-CoA dehydrogenase: fadE, acd, PNIG_a2581.
Step 18: trans-Oct-2-enoyl-CoA <=> (S)-3-Hydroxyoctanoyl-CoA. (S)-3-Hydroxyoctanoyl-CoA <=> trans-Oct-2-enoyl-CoA + H2O (R04746, EC 4.2.1.17). Catalysed by enoyl-CoA hydratase: PNIG_a1061; 3-hydroxyacyl-CoA dehydrogenase / enoyl-CoA hydratase / 3-hydroxybutyryl-CoA epimerase: fadJ; 3-hydroxyacyl-CoA dehydrogenase / enoyl-CoA hydratase / 3-hydroxybutyryl-CoA epimerase / enoyl-CoA isomerase: fadB.
Step 19: (S)-3-Hydroxyoctanoyl-CoA <=> 3-Oxooctanoyl-CoA. (S)-3-Hydroxyoctanoyl-CoA + NAD+ <=> 3-Oxooctanoyl-CoA + NADH + H+ (R04745, EC 1.1.1.35). Catalysed by 3-hydroxyacyl-CoA dehydrogenase / enoyl-CoA hydratase / 3-hydroxybutyryl-CoA epimerase: fadJ; 3-hydroxyacyl-CoA dehydrogenase / enoyl-CoA hydratase / 3-hydroxybutyryl-CoA epimerase / enoyl-CoA isomerase: fadB.
Step 20: 3-Oxooctanoyl-CoA <=> Hexanoyl-CoA + Acetyl-CoA. Hexanoyl-CoA + Acetyl-CoA <=> CoA + 3-Oxooctanoyl-CoA (R04747, EC 2.3.1.16). Catalysed by acetyl-CoA acyltransferase: atoB, fadA.
Step 21: Hexanoyl-CoA => trans-Hex-2-enoyl-CoA. Hexanoyl-CoA + FAD <=> trans-Hex-2-enoyl-CoA + FADH2 (R04751, EC 1.3.99.-). Catalysed by acyl-CoA dehydrogenase: fadE, acd, PNIG_a2581.
Step 22: trans-Hex-2-enoyl-CoA <=> (S)-Hydroxyhexanoyl-CoA. (S)-Hydroxyhexanoyl-CoA <=> trans-Hex-2-enoyl-CoA + H2O (R04749, EC 4.2.1.17). Catalysed by enoyl-CoA hydratase: PNIG_a1061; 3-hydroxyacyl-CoA dehydrogenase / enoyl-CoA hydratase / 3-hydroxybutyryl-CoA epimerase: fadJ; 3-hydroxyacyl-CoA dehydrogenase / enoyl-CoA hydratase / 3-hydroxybutyryl-CoA epimerase / enoyl-CoA isomerase: fadB.
Step 23: (S)-Hydroxyhexanoyl-CoA <=> 3-Oxohexanoyl-CoA. (S)-Hydroxyhexanoyl-CoA + NAD+ <=> 3-Oxohexanoyl-CoA + NADH + H+ (R04748, EC 1.1.1.35). Catalysed by 3-hydroxyacyl-CoA dehydrogenase / enoyl-CoA hydratase / 3-hydroxybutyryl-CoA epimerase: fadJ; 3-hydroxyacyl-CoA dehydrogenase / enoyl-CoA hydratase / 3-hydroxybutyryl-CoA epimerase / enoyl-CoA isomerase: fadB.
Step 24: 3-Oxohexanoyl-CoA <=> Butanoyl-CoA + Acetyl-CoA. Acetyl-CoA + Butanoyl-CoA <=> CoA + 3-Oxohexanoyl-CoA (R01177, EC 2.3.1.16, 2.3.1.9). Catalysed by acetyl-CoA C-acetyltransferase: atoB, atoB (PNIG_a1929), atoB (PNIG_a2091), PNIG_a1082; acetyl-CoA acyltransferase: atoB, fadA.
Step 25: Butanoyl-CoA => Crotonoyl-CoA. Butanoyl-CoA + FAD <=> FADH2 + Crotonoyl-CoA (R01175, EC 1.3.99.-). Catalysed by acyl-CoA dehydrogenase: fadE, acd, PNIG_a2581.
Step 26: Crotonoyl-CoA <=> (S)-3-Hydroxybutanoyl-CoA. (S)-3-Hydroxybutanoyl-CoA <=> Crotonoyl-CoA + H2O (R03026, EC 4.2.1.17). Catalysed by enoyl-CoA hydratase: PNIG_a1061; 3-hydroxyacyl-CoA dehydrogenase / enoyl-CoA hydratase / 3-hydroxybutyryl-CoA epimerase: fadJ; 3-hydroxyacyl-CoA dehydrogenase / enoyl-CoA hydratase / 3-hydroxybutyryl-CoA epimerase / enoyl-CoA isomerase: fadB.
Step 27: (S)-3-Hydroxybutanoyl-CoA <=> Acetoacetyl-CoA. (S)-3-Hydroxybutanoyl-CoA + NAD+ <=> Acetoacetyl-CoA + NADH + H+ (R01975, EC 1.1.1.35). Catalysed by 3-hydroxyacyl-CoA dehydrogenase / enoyl-CoA hydratase / 3-hydroxybutyryl-CoA epimerase: fadJ; 3-hydroxyacyl-CoA dehydrogenase / enoyl-CoA hydratase / 3-hydroxybutyryl-CoA epimerase / enoyl-CoA isomerase: fadB.
Step 28: Acetoacetyl-CoA <=> Acetyl-CoA. 2 Acetyl-CoA <=> CoA + Acetoacetyl-CoA (R00238, EC 2.3.1.16, 2.3.1.9). Catalysed by acetyl-CoA C-acetyltransferase: atoB, PNIG_a1082; acetyl-CoA acyltransferase: atoB, fadA.

Further reactions
Hexadecanoic acid <=> Palmitoyl-CoA. ATP + Hexadecanoic acid + CoA <=> AMP + Palmitoyl-CoA + Diphosphate (R01280, EC 6.2.1.3). Catalysed by long-chain-fatty-acid---CoA ligase: fadD (PNIG_b0678).
(S)-3-Hydroxybutanoyl-CoA <=> (R)-3-Hydroxybutanoyl-CoA (R03276, EC 5.1.2.3). Catalysed by 3-hydroxyacyl-CoA dehydrogenase / enoyl-CoA hydratase / 3-hydroxybutyryl-CoA epimerase: fadJ; 3-hydroxyacyl-CoA dehydrogenase / enoyl-CoA hydratase / 3-hydroxybutyryl-CoA epimerase / enoyl-CoA isomerase: fadB.
cis,cis-3,6-Dodecadienoyl-CoA <=> trans,cis-Lauro-2,6-dienoyl-CoA (R04756, EC 5.3.3.8). Catalysed by 3-hydroxyacyl-CoA dehydrogenase / enoyl-CoA hydratase / 3-hydroxybutyryl-CoA epimerase / enoyl-CoA isomerase: fadB.
Primary alcohol <=> Aldehyde. Primary alcohol + NAD+ <=> Aldehyde + NADH + H+ (R00623, EC 1.1.1.1). Catalysed by S-(hydroxymethyl)glutathione dehydrogenase / alcohol dehydrogenase: frmA (PNIG_a1849), frmA (PNIG_a2881); alcohol dehydrogenase, propanol-preferring: adhP (PNIG_b0688).

Modules complete in this genome
beta-Oxidation, acyl-CoA synthesis (M00086)
beta-Oxidation (M00087)
